Gene list: KEGG_ZINC_TRANSPORTER,_ZIP_FAMILY
Species: Populus trichocarpa
Database: PlantGSEA
Description: zinc transporter, ZIP family

Genes (2):
- Potri.001G018800
- Potri.003G205100
